Pathway: Homologous recombination - Photobacterium sp. CCB-ST2H9
KEGG pathway phot03440
Organism: Photobacterium sp. CCB-ST2H9 (Prokaryotes > Bacteria > other Gammaproteobacteria > Photobacterium)
Projected from a reference pathway through KEGG orthologs, so not all of it need apply to this organism.
Only part of this genome's gene assignments is listed here.
Class: Genetic Information Processing > Replication and repair

Homologous recombination (HR) is essential for the accurate repair of DNA double-strand breaks (DSBs), potentially lethal lesions. HR takes place in the late S-G2 phase of the cell cycle and involves the generation of a single-stranded region of DNA, followed by strand invasion, formation of a Holliday junction, DNA synthesis using the intact strand as a template, branch migration and resolution. It is investigated that RecA/Rad51 family proteins play a central role. The breast cancer susceptibility protein Brca2 and the RecQ helicase BLM (Bloom syndrome mutated) are tumor suppressors that maintain genome integrity, at least in part, through HR.

Genes
  pnp (L4174_013130): polyribonucleotide nucleotidyltransferase [K00962; EC 2.7.7.8]
  ruvC (L4174_010880): crossover junction endodeoxyribonuclease RuvC [K01159; EC 3.1.21.10]
  dnaG (L4174_014015): DNA primase [K02316; EC 2.7.7.101]
  polA (L4174_015930): DNA polymerase I [K02335; EC 2.7.7.7]
  dnaE (L4174_003255): DNA polymerase III subunit alpha [K02337; EC 2.7.7.7]
  dnaN (L4174_000010): DNA polymerase III subunit beta [K02338; EC 2.7.7.7]
  holA (L4174_003585): DNA polymerase III subunit delta [K02340; EC 2.7.7.7]
  holB (L4174_011215): DNA polymerase III subunit delta' [K02341; EC 2.7.7.7]
  L4174_015385: 3'-5' exonuclease [K02342; EC 2.7.7.7]
  dnaX (L4174_005150): DNA polymerase III subunit gamma/tau [K02343; EC 2.7.7.7]
  priB (L4174_015065): primosomal replication protein N [K02686]
  ruvB (L4174_010865): holliday junction DNA helicase RuvB [K03551; EC 5.6.2.4]
  recA (L4174_002750): recombination protein RecA [K03553]
  recX (L4174_002755): regulatory protein [K03565]
  recD (L4174_003035): exodeoxyribonuclease V alpha subunit [K03581; EC 3.1.11.5]
  recB (L4174_003030): exodeoxyribonuclease V beta subunit [K03582; EC 3.1.11.5]
  recC (L4174_003025): exodeoxyribonuclease V gamma subunit [K03583; EC 3.1.11.5]
  recO (L4174_002655): DNA repair protein RecO (recombination protein O) [K03584]
  recF (L4174_000015): DNA replication and repair protein RecF [K03629]
  recN (L4174_012790): DNA repair protein RecN (Recombination protein N) [K03631]
  recQ (L4174_015955): ATP-dependent DNA helicase RecQ [K03654; EC 5.6.2.4]
  recG (L4174_000770): ATP-dependent DNA helicase RecG [K03655; EC 5.6.2.4]
  L4174_009200: ATP-dependent helicase [K03657; EC 5.6.2.4]
  uvrD (L4174_015970): DNA helicase II [K03657; EC 5.6.2.4]
  priA (L4174_001140): primosomal protein N' (replication factor Y) (superfamily II helicase) [K04066; EC 5.6.2.4]
  recJ (L4174_013390): single-stranded-DNA-specific exonuclease [K07462; EC 3.1.-.-]
